Fatty acid degradation - Dokdonella aquatica MW10
KEGG pathway daqt00071
Organism: Dokdonella aquatica MW10 (Prokaryotes > Bacteria > other Gammaproteobacteria > Lysobacterales)
Derived from the reference map by orthology, which does not show that the pathway is active here.
Only part of this genome's gene assignments is listed here.
Class: Metabolism > Lipid metabolism

## Reactions
  Palmitoyl-CoA => trans-Hexadec-2-enoyl-CoA. Palmitoyl-CoA + FAD <=> trans-Hexadec-2-enoyl-CoA + FADH2 (R01279, EC 1.3.99.-). Catalysed by acyl-CoA dehydrogenase: ACQQ2N_01540.
  Tetradecanoyl-CoA => trans-Tetradec-2-enoyl-CoA. Tetradecanoyl-CoA + FAD <=> trans-Tetradec-2-enoyl-CoA + FADH2 (R03990, EC 1.3.99.-). Catalysed by acyl-CoA dehydrogenase: ACQQ2N_01540.
  Lauroyl-CoA => 2-trans-Dodecenoyl-CoA. Lauroyl-CoA + FAD <=> 2-trans-Dodecenoyl-CoA + FADH2 (R03857, EC 1.3.99.-). Catalysed by acyl-CoA dehydrogenase: ACQQ2N_01540.
  Decanoyl-CoA => trans-Dec-2-enoyl-CoA. Decanoyl-CoA + FAD <=> trans-Dec-2-enoyl-CoA + FADH2 (R04754, EC 1.3.99.-). Catalysed by acyl-CoA dehydrogenase: ACQQ2N_01540.
  Octanoyl-CoA => trans-Oct-2-enoyl-CoA. Octanoyl-CoA + FAD <=> trans-Oct-2-enoyl-CoA + FADH2 (R03777, EC 1.3.99.-). Catalysed by acyl-CoA dehydrogenase: ACQQ2N_01540.
  Hexanoyl-CoA => trans-Hex-2-enoyl-CoA. Hexanoyl-CoA + FAD <=> trans-Hex-2-enoyl-CoA + FADH2 (R04751, EC 1.3.99.-). Catalysed by acyl-CoA dehydrogenase: ACQQ2N_01540.
  Butanoyl-CoA => Crotonoyl-CoA. Butanoyl-CoA + FAD <=> FADH2 + Crotonoyl-CoA (R01175, EC 1.3.99.-). Catalysed by acyl-CoA dehydrogenase: ACQQ2N_01540.
